Ubd
Organism: Mus musculus (translated from human by orthology)
Evidence: text mining, prediction, high-throughput screens or automatic expansion of pathway diagrams; not curated as such by hand
Identifier: P63072
Protein name: Ubiquitin D

Text-mined or predicted regulation:
- Pink1 (Serine/threonine-protein kinase PINK1, mitochondrial) acts on Ubd [REACH, Sparser; PMID 29971063]